Selenocysteinyl-tRNA(Sec) biosynthesis in Bacterioplanes sanyensis

Class: Aminoacyl-tRNA biosynthesis. Proteins placed by automatic annotation (unreviewed entries).

Sub-pathway: L-seryl-tRNA(Sec) from L-serine and tRNA(Sec)
Step 1 of 1: serine--tRNA ligase (EC 6.1.1.11). Genes: serS (CHH28_14330, A0A222FL73)
  tRNA(Ser) + L-serine + ATP = L-seryl-tRNA(Ser) + AMP + diphosphate + H(+) [RHEA:12292]
  tRNA(Sec) + L-serine + ATP = L-seryl-tRNA(Sec) + AMP + diphosphate + H(+) [RHEA:42580]
